SRR22360817_bin.1 (ParkinsonLab/Chicken_microbiome): glycolysis II (from fructose 6-phosphate)
Organism: Candidatus Caccopulliclostridium gallistercoris
16 reactions and 6 genes.
The model file names no subsystems; reactions are grouped by the subsystem or pathway that their identifiers have in BiGG, VMH, KEGG or MetaCyc, so a group may be only a fragment of its pathway.

reaction | equation | compartment | EC | gene rule | PMID
ATP:pyruvate 2-O-phosphotransferase | H+ + ADP + Phosphoenolpyruvate => ATP + Pyruvate | cytosol | 2.7.1.40 | k141_52013_6896_5499 | -
GTP:pyruvate 2-O-phosphotransferase | H+ + Phosphoenolpyruvate + GDP => Pyruvate + GTP | cytosol | 2.7.1.40 | k141_52013_6896_5499 | -
CTP:pyruvate 2-O-phosphotransferase | H+ + Phosphoenolpyruvate + CDP => Pyruvate + CTP | cytosol | 2.7.1.40 | k141_52013_6896_5499 | -
UTP:pyruvate 2-O-phosphotransferase | H+ + Phosphoenolpyruvate + UDP => Pyruvate + UTP | cytosol | 2.7.1.40 | k141_52013_6896_5499 | -
ITP:pyruvate 2-O-phosphotransferase | H+ + Phosphoenolpyruvate + IDP => Pyruvate + ITP | cytosol | 2.7.1.40 | k141_52013_6896_5499 | -
D-fructose-1,6-bisphosphate D-glyceraldehyde-3-phosphate-lyase (glycerone-phosphate-forming) | D-fructose-1,6-bisphosphate <=> Glyceraldehyde3-phosphate + Glycerone-phosphate | cytosol | 4.1.2.13, 4.1.2.7 | k141_200059_1180_308 | -
D-glyceraldehyde-3-phosphate aldose-ketose-isomerase | Glyceraldehyde3-phosphate <=> Glycerone-phosphate | cytosol | 5.3.1.1 | k141_43998_7889_8614 | -
Sedoheptulose 1,7-bisphosphate D-glyceraldehyde-3-phosphate-lyase | Sedoheptulose 1,7-bisphosphate <=> Glycerone-phosphate + D-Erythrose4-phosphate | cytosol | 4.1.2.13, 4.1.2.7 | k141_200059_1180_308 | -
D-Fructose 1-phosphate D-glyceraldehyde-3-phosphate-lyase | D-fructose-1-phosphate <=> Glycerone-phosphate + D-Glyceraldehyde | cytosol | 4.1.2.13, 4.1.2.7 | k141_200059_1180_308 | -
beta-D-fructose-1,6-bisphosphate D-glyceraldehyde-3-phosphate-lyase (glycerone-phosphate-forming) | 1,6-di-O-phosphonato-beta-D-fructofuranose <=> Glyceraldehyde3-phosphate + Glycerone-phosphate | cytosol | 4.1.2.13, 4.1.2.7 | k141_200059_1180_308 | -
D-Glyceraldehyde-3-phosphate:NAD+ oxidoreductase(phosphorylating) | Phosphate + NAD + Glyceraldehyde3-phosphate <=> H+ + NADH + 1,3-Bisphospho-D-glycerate | cytosol | 1.2.1.12 | k141_74819_7781_8773 | -
ATP:3-phospho-D-glycerate 1-phosphotransferase | ATP + 3-Phosphoglycerate <=> ADP + 1,3-Bisphospho-D-glycerate | cytosol | 2.7.2.3 | k141_43998_6718_7890 | -
dATP:pyruvate 2-O-phosphotransferase | H+ + Phosphoenolpyruvate + dADP => Pyruvate + dATP | cytosol | 2.7.1.40 | k141_52013_6896_5499 | -
2-Phospho-D-glycerate 2,3-phosphomutase | 2-Phospho-D-glycerate <=> 3-Phosphoglycerate | cytosol | 5.4.2.12 | k141_75937_3387_1912 | -
dGTP:pyruvate 2-O-phosphotransferase | H+ + Phosphoenolpyruvate + dGDP => Pyruvate + dGTP | cytosol | 2.7.1.40 | k141_52013_6896_5499 | -
NTP:pyruvate O2-phosphotransferase | H+ + Phosphoenolpyruvate + NDP => Pyruvate + NTP | cytosol | 2.7.1.40 | k141_52013_6896_5499 | -